Pathway: Glycine, serine and threonine metabolism - Waddlia chondrophila
KEGG pathway wch00260
Organism: Waddlia chondrophila (Prokaryotes > Bacteria > Chlamydiota > Waddlia)
Projected from a reference pathway through KEGG orthologs, so not all of it need apply to this organism.
Class: Metabolism > Amino acid metabolism

Serine is derived from 3-phospho-D-glycerate, an intermediate of glycolysis, and glycine is derived from serine. Threonine is an essential amino acid, which animals cannot synthesize. In bacteria and plants, threonine is derived from aspartate.

[Serine biosynthesis, glycerate-3P => serine (module M00020, complete in this genome)]
(1) 3-Phospho-D-glycerate <=> 3-Phosphonooxypyruvate. 3-Phospho-D-glycerate + NAD+ <=> 3-Phosphonooxypyruvate + NADH + H+ (R01513, EC 1.1.1.95). Catalysed by D-3-phosphoglycerate dehydrogenase / 2-oxoglutarate reductase: serA (wcw_0057).
(2) 3-Phosphonooxypyruvate <=> O-Phospho-L-serine. O-Phospho-L-serine + 2-Oxoglutarate <=> 3-Phosphonooxypyruvate + L-Glutamate (R04173, EC 2.6.1.52). Catalysed by phosphoserine aminotransferase: serC (wcw_1465).
(3) O-Phospho-L-serine => L-Serine. O-Phospho-L-serine + H2O <=> L-Serine + Orthophosphate (R00582, EC 3.1.3.3). Catalysed by phosphoserine phosphatase: serB (wcw_0056).

[Glycine cleavage system (module M00621, complete in this genome)]
(1) Glycine + Lipoylprotein <=> [Protein]-S8-aminomethyldihydrolipoyllysine + CO2 (R03425, EC 1.4.4.2). Catalysed by glycine cleavage system P protein (glycine dehydrogenase) subunit 1: gcvPA (wcw_0265); glycine cleavage system P protein (glycine dehydrogenase) subunit 2: gcvPB (wcw_0266).
(2) [Protein]-S8-aminomethyldihydrolipoyllysine + Tetrahydrofolate <=> Dihydrolipoylprotein + 5,10-Methylenetetrahydrofolate + Ammonia (R04125, EC 2.1.2.10). Catalysed by glycine cleavage system T protein (aminomethyltransferase): gcvT (wcw_0263).
(3) Dihydrolipoylprotein => Lipoylprotein. Dihydrolipoylprotein + NAD+ <=> Lipoylprotein + NADH + H+ (R03815, EC 1.8.1.4). Catalysed by dihydrolipoyl dehydrogenase: lpdA1 (wcw_0100), lpdA2 (wcw_0999).
(4) From the substrate of step 2: Glycine + Tetrahydrofolate => Ammonia + 5,10-Methylenetetrahydrofolate. Glycine + Tetrahydrofolate + NAD+ <=> 5,10-Methylenetetrahydrofolate + Ammonia + CO2 + NADH + H+ (R01221, EC 1.4.1.27). Catalysed by glycine cleavage system P protein (glycine dehydrogenase) subunit 1: gcvPA; glycine cleavage system P protein (glycine dehydrogenase) subunit 2: gcvPB; dihydrolipoyl dehydrogenase: lpdA1, lpdA2; glycine cleavage system T protein (aminomethyltransferase): gcvT; glycine cleavage system H protein: gcvH (wcw_0264).

[Further reactions]
- L-Aspartate => 4-Phospho-L-aspartate. ATP + L-Aspartate <=> ADP + 4-Phospho-L-aspartate (R00480, EC 2.7.2.4). Catalysed by aspartate kinase: lysC (wcw_0862).
- 4-Phospho-L-aspartate => L-Aspartate 4-semialdehyde. L-Aspartate 4-semialdehyde + Orthophosphate + NADP+ <=> 4-Phospho-L-aspartate + NADPH + H+ (R02291, EC 1.2.1.11). Catalysed by aspartate-semialdehyde dehydrogenase: asd (wcw_0973).
- Glycine <=> L-Serine. 5,10-Methylenetetrahydrofolate + Glycine + H2O <=> Tetrahydrofolate + L-Serine (R00945, EC 2.1.2.1). Catalysed by glycine hydroxymethyltransferase: glyA (wcw_1457).
- L-Serine => Pyruvate. L-Serine <=> Pyruvate + Ammonia (R00220, EC 4.3.1.17). Catalysed by L-serine dehydratase: sdaA (wcw_1079).
- L-Serine + L-Homocysteine => L-Cystathionine. L-Serine + L-Homocysteine <=> L-Cystathionine + H2O (R01290, EC 4.2.1.22). Catalysed by cystathionine beta-synthase: cysK (wcw_1144).
- Glycine <=> L-2-Amino-3-oxobutanoic acid. Acetyl-CoA + Glycine <=> CoA + L-2-Amino-3-oxobutanoic acid (R00371, EC 2.3.1.29). Catalysed by glycine C-acetyltransferase: kbl (wcw_1147).
- L-Threonine => L-2-Amino-3-oxobutanoic acid. L-Threonine + NAD+ <=> L-2-Amino-3-oxobutanoic acid + NADH + H+ (R01465, EC 1.1.1.103). Catalysed by threonine 3-dehydrogenase: tdh (wcw_1148).
- L-Serine => L-Cysteine. L-Serine + Hydrogen sulfide <=> L-Cysteine + H2O (R00891, EC 4.2.1.22). Catalysed by cystathionine beta-synthase: cysK.
- L-Serine => Phosphatidylserine. CDP-diacylglycerol + L-Serine <=> CMP + Phosphatidylserine (R01800, EC 2.7.8.8). Catalysed by CDP-diacylglycerol---serine O-phosphatidyltransferase: pssA (wcw_0492).
- D-Glycerate => 2-Phospho-D-glycerate. D-Glycerate + ATP <=> 2-Phospho-D-glycerate + ADP (R08572, EC 2.7.1.165). Catalysed by glycerate 2-kinase: glxK (wcw_0535).
- 2-Phospho-D-glycerate <=> 3-Phospho-D-glycerate (R01518, EC 5.4.2.11). Catalysed by 2,3-bisphosphoglycerate-dependent phosphoglycerate mutase: pgmA (wcw_0297).

[Compounds on the reference map, across all species]
CO2; Ammonia; Pyruvate; Glycine; Glyoxylate; L-Aspartate; L-Serine; L-Tryptophan; L-Cysteine; Tetrahydrofolate; 2-Oxobutanoate; Choline; 5,10-Methylenetetrahydrofolate; Hydroxypyruvate; L-Threonine; 3-Phospho-D-glycerate; Sarcosine; D-Glycerate; L-Homoserine; Creatine; 5-Aminolevulinate; L-Aspartate 4-semialdehyde; Methylglyoxal; Betaine aldehyde; Guanidinoacetate; 2-Phospho-D-glycerate; Betaine; D-Serine; 1,3-Diaminopropane; O-Phospho-L-serine; N,N-Dimethylglycine; O-Phospho-L-homoserine; [Protein]-S8-aminomethyldihydrolipoyllysine; Aminoacetone; Lipoylprotein; L-Cystathionine; Phosphatidylserine; Dihydrolipoylprotein; 4-Phospho-L-aspartate; (R)-1-Aminopropan-2-ol; 3-Phosphonooxypyruvate; L-2,4-Diaminobutanoate; L-2-Amino-3-oxobutanoic acid; L-Allothreonine; Ectoine; N(gamma)-Acetyldiaminobutyrate; 5-Hydroxyectoine; N(alpha)-Acetyl-L-2,4-diaminobutyrate

[Modules complete in this genome]
- Serine biosynthesis, glycerate-3P => serine (M00020)
- Glycine cleavage system (M00621)

[Related pathways]
- Glycolysis / Gluconeogenesis; Citrate cycle (TCA cycle); Purine metabolism; Alanine, aspartate and glutamate metabolism; Cysteine and methionine metabolism; Valine, leucine and isoleucine biosynthesis; Lysine biosynthesis; Arginine and proline metabolism; D-Amino acid metabolism; Glycerophospholipid metabolism; Pyruvate metabolism; Glyoxylate and dicarboxylate metabolism; Propanoate metabolism; Methane metabolism; Porphyrin metabolism; Sulfur metabolism
